Organism: Piromyces finnis. Proteins placed by automatic annotation (unreviewed entries).

Other members. Genes: BCR36DRAFT_364886 (A0A1Y1UN54), BCR36DRAFT_407506 (A0A1Y1UTW7), BCR36DRAFT_360626 (A0A1Y1UZC1), BCR36DRAFT_124950 (A0A1Y1V0Z0), BCR36DRAFT_356839 (A0A1Y1V407), BCR36DRAFT_291178 (A0A1Y1V8Q1), BCR36DRAFT_284640 (A0A1Y1VE97), BCR36DRAFT_321177 (A0A1Y1VFR8), BCR36DRAFT_321777 (A0A1Y1VGH3), BCR36DRAFT_280937 (A0A1Y1VH92), BCR36DRAFT_394631 (A0A1Y1VL89), BCR36DRAFT_579540 (A0A1Y1VN89)

Pathway: glycosylphosphatidylinositol-anchor biosynthesis (glycolipid biosynthesis) in Piromyces finnis.
